Propanoate degradation in Crinalium epipsammum PCC 9333

Class: Organic acid metabolism. Proteins placed by automatic annotation (unreviewed entries).

Member: aconitate hydratase (EC 4.2.1.3); 2-methylisocitrate dehydratase (EC 4.2.1.99). Genes: Cri9333_4659 (K9W507)
  citrate = D-threo-isocitrate [RHEA:10336]
  (2S,3R)-3-hydroxybutane-1,2,3-tricarboxylate = 2-methyl-cis-aconitate + H2O [RHEA:17941]
